Organism: Chlamydomonas reinhardtii
Source: MapMan bin assignment (PLAZA 5.0)

Subgroup 1 (1):
CHLRE_09g401330v5

Kinase (1):
- CHLRE_04g224150v5 (uncharacterized protein)

FAD-dependent dehydrogenase (1):
CHLRE_13g577450v5

MapMan bin: Lipid metabolism > lipid degradation > glycerol metabolism
Identifier: 5.7.4
Parent bin: Lipid metabolism > lipid degradation
Child terms with annotated genes: Lipid metabolism > lipid degradation > glycerol metabolism > glycerol-3-phosphatase (1); Lipid metabolism > lipid degradation > glycerol metabolism > glycerol kinase (1); Lipid metabolism > lipid degradation > glycerol metabolism > FAD-dependent glycerol-3-phosphate dehydrogenase (1)
